Pathway: Starch and sucrose metabolism - Candidatus Sarcina troglodytae
KEGG pathway sarj00500
Organism: Candidatus Sarcina troglodytae (Prokaryotes > Bacteria > Clostridia > Sarcina)
Derived from the reference map by orthology, which does not show that the pathway is active here.
Class: Metabolism > Carbohydrate metabolism

[Glycogen biosynthesis, glucose-1P => glycogen/starch (module M00854, complete in this genome)]
1. D-Glucose 1-phosphate => UDP-glucose. UTP + D-Glucose 1-phosphate <=> Diphosphate + UDP-glucose (R00289, EC 2.7.7.9). Catalysed by UTP--glucose-1-phosphate uridylyltransferase: galU (HH195_02065), galU (HH195_02125).
2. UDP-glucose => Amylose. Reaction R00292. No gene is listed for this step.
3. From the substrate of step 1: D-Glucose 1-phosphate => ADP-glucose. ATP + D-Glucose 1-phosphate <=> Diphosphate + ADP-glucose (R00948, EC 2.7.7.27). Catalysed by glucose-1-phosphate adenylyltransferase: HH195_00555, glgD (HH195_00560).
4. ADP-glucose => Amylose. ADP-glucose + Amylose <=> ADP + Amylose (R02421, EC 2.4.1.21). Catalysed by starch synthase: glgA (HH195_00545).
5. Amylose <=> Starch (R02110, EC 2.4.1.18). Catalysed by 1,4-alpha-glucan branching enzyme: glgB (HH195_00540).

[Glycogen degradation, glycogen => glucose-6P (module M00855, complete in this genome)]
1. Starch => D-Glucose 1-phosphate. Starch + Orthophosphate <=> Amylose + D-Glucose 1-phosphate (R02111, EC 2.4.1.1). Catalysed by glycogen phosphorylase: HH195_01200; 4-alpha-glucanotransferase: malQ (HH195_09465); pullulanase: pulA (HH195_02525), pulA (HH195_04355), pulA (HH195_05250).
2. D-Glucose 1-phosphate <=> D-Glucose 6-phosphate (R08639, EC 5.4.2.2). Catalysed by phosphoglucomutase: HH195_07560.

[Further reactions]
* D-Glucose => D-Glucose 6-phosphate. ATP + D-Glucose <=> ADP + D-Glucose 6-phosphate (R00299, EC 2.7.1.2). Catalysed by glucokinase: HH195_00600.
* D-Glucose 6-phosphate <=> D-Fructose 6-phosphate (R00771, EC 5.3.1.9). Catalysed by glucose-6-phosphate isomerase: HH195_09195.
* alpha,alpha'-Trehalose 6-phosphate => D-Glucose + D-Glucose 6-phosphate. H2O + alpha,alpha'-Trehalose 6-phosphate <=> D-Glucose + D-Glucose 6-phosphate (R00837, EC 3.2.1.122). Catalysed by maltose-6'-phosphate glucosidase: HH195_10595.
* alpha,alpha-Trehalose => alpha,alpha'-Trehalose 6-phosphate. alpha,alpha-Trehalose + Protein N(pi)-phospho-L-histidine <=> alpha,alpha'-Trehalose 6-phosphate + Protein histidine (R02780, EC 2.7.1.201). Catalysed by sugar PTS system EIIA component: HH195_00480, HH195_01705.
* Cellobiose => 6-Phospho-beta-D-glucosyl-(1,4)-D-glucose. Protein N(pi)-phospho-L-histidine + Cellobiose <=> Protein histidine + 6-Phospho-beta-D-glucosyl-(1,4)-D-glucose (R11172, EC 2.7.1.205). Catalysed by cellobiose PTS system EIIA component: HH195_02865; cellobiose PTS system EIIB component: HH195_02855; cellobiose PTS system EIIC component: celB (HH195_02875).
* 6-Phospho-beta-D-glucosyl-(1,4)-D-glucose => D-Glucose 6-phosphate + D-Glucose. 6-Phospho-beta-D-glucosyl-(1,4)-D-glucose + H2O <=> D-Glucose + D-Glucose 6-phosphate (R00839, EC 3.2.1.86). Catalysed by 6-phospho-beta-glucosidase: HH195_02990, HH195_03105, HH195_10625.
* Starch <=> Dextrin + Maltose (R02112, EC 3.2.1.133). Catalysed by cyclomaltodextrinase / maltogenic alpha-amylase / neopullulanase: HH195_01640, HH195_02445.
* Maltose => Maltose 6'-phosphate. Protein N(pi)-phospho-L-histidine + Maltose <=> Protein histidine + Maltose 6'-phosphate (R04111, EC 2.7.1.208). Catalysed by alpha-glucoside PTS system EIICB component: HH195_10605; sugar PTS system EIIA component: HH195_00480, HH195_01705.
* Maltose 6'-phosphate => D-Glucose + D-Glucose 6-phosphate. H2O + Maltose 6'-phosphate <=> D-Glucose + D-Glucose 6-phosphate (R00838, EC 3.2.1.122). Catalysed by maltose-6'-phosphate glucosidase: HH195_10595.
* Maltose => D-Glucose + Amylose. Amylose + n D-Glucose <=> n Maltose (R05196, EC 2.4.1.25). Catalysed by 4-alpha-glucanotransferase: malQ.
* Dextrin => D-Glucose. Dextrin + H2O <=> D-Glucose + Dextrin (R01791, EC 3.2.1.10). Catalysed by oligo-1,6-glucosidase: HH195_08500.
* Cyclomaltodextrin => Maltodextrin. Cyclomaltodextrin + H2O <=> Maltodextrin (R03122, EC 3.2.1.54). Catalysed by cyclomaltodextrinase / maltogenic alpha-amylase / neopullulanase: HH195_01640, HH195_02445.
* Maltodextrin => Maltose. Maltodextrin + H2O <=> Maltose (R11262, EC 3.2.1.133). Catalysed by cyclomaltodextrinase / maltogenic alpha-amylase / neopullulanase: HH195_01640, HH195_02445.
* Sucrose => D-Glucose + D-Fructose. Sucrose + H2O <=> D-Fructose + D-Glucose (R00801, EC 3.2.1.10, 3.2.1.26). Catalysed by oligo-1,6-glucosidase: HH195_08500; beta-fructofuranosidase: HH195_03715.
* D-Fructose => D-Fructose 6-phosphate. ATP + D-Fructose <=> ADP + D-Fructose 6-phosphate (R00760, EC 2.7.1.4). Catalysed by fructokinase: HH195_03720.
* Sucrose => Sucrose 6-phosphate. Sucrose + Protein N(pi)-phospho-L-histidine <=> Sucrose 6-phosphate + Protein histidine (R00811, EC 2.7.1.211). Catalysed by sucrose PTS system EIIBCA or EIIBC component: HH195_03705.
* Sucrose 6-phosphate => D-Fructose + D-Glucose 6-phosphate. Sucrose 6-phosphate + H2O <=> D-Fructose + D-Glucose 6-phosphate (R03921, EC 3.2.1.26). Catalysed by beta-fructofuranosidase: HH195_03715.
* Isomaltose => D-Glucose. Isomaltose + H2O <=> alpha-D-Glucose + D-Glucose (R01718, EC 3.2.1.10). Catalysed by oligo-1,6-glucosidase: HH195_08500.

[Modules complete in this genome]
* Glycogen degradation, glycogen => glucose-6P (M00855)
* Glycogen biosynthesis, glucose-1P => glycogen/starch (M00854)
